MapMan bin: Protein modification > phosphorylation > protein serine/threonine phosphatase superfamily > PPM/PP2C Mn/Mg-dependent phosphatase families
Species: Ananas comosus
Database: MapMan bin assignment (PLAZA 5.0)
Identifier: 18.4.25.2
Parent bin: Protein modification > phosphorylation > protein serine/threonine phosphatase superfamily
Child terms with annotated genes: Protein modification > phosphorylation > protein serine/threonine phosphatase superfamily > PPM/PP2C Mn/Mg-dependent phosphatase families > clade A phosphatase (7); Protein modification > phosphorylation > protein serine/threonine phosphatase superfamily > PPM/PP2C Mn/Mg-dependent phosphatase families > clade J phosphatase (1); Protein modification > phosphorylation > protein serine/threonine phosphatase superfamily > PPM/PP2C Mn/Mg-dependent phosphatase families > clade B phosphatase (2); Protein modification > phosphorylation > protein serine/threonine phosphatase superfamily > PPM/PP2C Mn/Mg-dependent phosphatase families > clade C phosphatase (3); Protein modification > phosphorylation > protein serine/threonine phosphatase superfamily > PPM/PP2C Mn/Mg-dependent phosphatase families > clade D phosphatase (7); Protein modification > phosphorylation > protein serine/threonine phosphatase superfamily > PPM/PP2C Mn/Mg-dependent phosphatase families > clade E phosphatase (6); Protein modification > phosphorylation > protein serine/threonine phosphatase superfamily > PPM/PP2C Mn/Mg-dependent phosphatase families > clade F phosphatase (10); Protein modification > phosphorylation > protein serine/threonine phosphatase superfamily > PPM/PP2C Mn/Mg-dependent phosphatase families > clade G phosphatase (DBP) (5); Protein modification > phosphorylation > protein serine/threonine phosphatase superfamily > PPM/PP2C Mn/Mg-dependent phosphatase families > clade H phosphatase (4); Protein modification > phosphorylation > protein serine/threonine phosphatase superfamily > PPM/PP2C Mn/Mg-dependent phosphatase families > clade I phosphatase (1)

Protein modification > phosphorylation > protein serine/threonine phosphatase superfamily > PPM/PP2C Mn/Mg-dependent phosphatase families > clade A phosphatase (7):
LOC109722031, LOC109717479, LOC109709262, LOC109716983, Aco010456, Aco015432, LOC109716365

Protein modification > phosphorylation > protein serine/threonine phosphatase superfamily > PPM/PP2C Mn/Mg-dependent phosphatase families > clade J phosphatase (1):
- Aco000217

Protein modification > phosphorylation > protein serine/threonine phosphatase superfamily > PPM/PP2C Mn/Mg-dependent phosphatase families > clade B phosphatase (2):
- LOC109709591 (probable protein phosphatase 2C 32)
- LOC109723447 (probable protein phosphatase 2C 74)

Protein modification > phosphorylation > protein serine/threonine phosphatase superfamily > PPM/PP2C Mn/Mg-dependent phosphatase families > clade C phosphatase (3):
LOC109707493, LOC109723004, LOC109723899

Protein modification > phosphorylation > protein serine/threonine phosphatase superfamily > PPM/PP2C Mn/Mg-dependent phosphatase families > clade D phosphatase (7):
- Aco004898
- Aco008538
- Aco009335
- LOC109707330 (probable protein phosphatase 2C 25)
- LOC109709260 (probable protein phosphatase 2C 38)
- LOC109715214 (probable protein phosphatase 2C 60)
- LOC109719485 (probable protein phosphatase 2C 42)

Protein modification > phosphorylation > protein serine/threonine phosphatase superfamily > PPM/PP2C Mn/Mg-dependent phosphatase families > clade E phosphatase (6):
Aco002498 Aco015205 Aco009151 LOC109716735 LOC109725519 Aco012506

Protein modification > phosphorylation > protein serine/threonine phosphatase superfamily > PPM/PP2C Mn/Mg-dependent phosphatase families > clade F phosphatase (10):
Aco004079 Aco009036 Aco023383 LOC109710417 LOC109711568 LOC109715743 LOC109720292 LOC109721902 LOC109722436 LOC109726802

Protein modification > phosphorylation > protein serine/threonine phosphatase superfamily > PPM/PP2C Mn/Mg-dependent phosphatase families > clade G phosphatase (DBP) (5):
- LOC109714565 (probable protein phosphatase 2C 47)
- LOC109711777 (probable protein phosphatase 2C 27)
- Aco027147
- Aco009788
- LOC109709176 (probable protein phosphatase 2C 47)

Protein modification > phosphorylation > protein serine/threonine phosphatase superfamily > PPM/PP2C Mn/Mg-dependent phosphatase families > clade H phosphatase (4):
- LOC109703782 (probable protein phosphatase 2C 12)
- Aco021495
- Aco001304
- LOC109720371 (probable protein phosphatase 2C 33)

Protein modification > phosphorylation > protein serine/threonine phosphatase superfamily > PPM/PP2C Mn/Mg-dependent phosphatase families > clade I phosphatase (1):
- LOC109720630 (probable protein phosphatase 2C 60)
